Organism: Gordonia bronchialis DSM 43247. Proteins placed by automatic annotation (unreviewed entries).

Sub-pathway: protein N(6)-(lipoyl)lysine from octanoyl-[acyl-carrier-protein]
Step 1 of 2: lipoyl(octanoyl) transferase (EC 2.3.1.181). Genes: lipB (Gbro_3076, D0LAZ0)
  octanoyl-[ACP] + L-lysyl-[protein] = N(6)-octanoyl-L-lysyl-[protein] + holo-[ACP] + H(+) [RHEA:17665]
Step 2 of 2: lipoyl synthase (EC 2.8.1.8). Genes: lipA (Gbro_3077, D0LAZ1)
  [[Fe-S] cluster scaffold protein carrying a second [4Fe-4S](2+) cluster] + N(6)-octanoyl-L-lysyl-[protein] + 2 oxidized [2Fe-2S]-[ferredoxin] + 2 S-adenosyl-L-methionine + 4 H(+) = [[Fe-S] cluster scaffold protein] + N(6)-[(R)-dihydrolipoyl]-L-lysyl-[protein] + 4 Fe(3+) + 2 hydrogen sulfide + 2 5'-deoxyadenosine + 2 L-methionine + 2 reduced [2Fe-2S]-[ferredoxin] [RHEA:16585]

Pathway: protein lipoylation via endogenous pathway (protein modification) in Gordonia bronchialis DSM 43247.
